One subsystem of AGORA2 Proteus penneri ATCC 35198, a genome-scale metabolic model of Proteus penneri ATCC 35198, version 2.01: 14 reactions and 22 genes.
Reactions are grouped by the subsystem they have in other AGORA2 strains.

- N-acetylneuraminate → N-acetyl-D-mannosamine + Pyruvate in the cytoplasm. N-Acetylneuraminate lyase (EC 4.1.3.3), encoded by g.1703.peg.118 or g.1703.peg.1 or g.1703.peg.1 or g.1703.peg.118.
- N-acetyl-D-mannosamine + ATP → N-acetyl-D-mannosamine 6-phosphate(2-) + ADP + H+ in the cytoplasm. N-Acetyl-D-Mannosamine Kinase (EC 2.7.1.60), encoded by g.1703.peg.545 or g.1703.peg.405.
- N-acetyl-D-mannosamine 6-phosphate(2-) ⇌ N-acetyl-D-glucosamine 6-phosphate(2-) in the cytoplasm. N-acetylmannosamine 6-phosphate epimerase (EC 5.1.3.9), encoded by g.1703.peg.242 or g.1703.peg.836.
- N-acetyl-D-glucosamine 6-phosphate(2-) ⇌ N-Acetyl-D-glucosamine 1-phosphate in the cytoplasm. Phosphoacetylglucosamine Mutase (EC 5.4.2.3), encoded by g.1703.peg.2453.
- N-Acetyl-D-glucosamine 1-phosphate + H+ + UTP → Diphosphate + UDP-N-acetyl-alpha-D-glucosamine(2-) in the cytoplasm. UDP-N-Acetylglucosamine Diphosphorylase (EC 2.7.7.23), encoded by 471881.3.1326_5_4.peg or 471881.3.1327_5_4.peg.
- UDP-N-acetyl-alpha-D-glucosamine(2-) ⇌ UDP-N-acetyl-D-mannosamine in the cytoplasm. UDP-N-acetylglucosamine 2-epimerase (EC 5.1.3.14), encoded by g.1703.peg.2978.
- H2O + 2 NAD+ + UDP-N-acetyl-D-mannosamine → 3 H+ + 2 NADH + UDP-N-acetyl-D-mannosaminouronate in the cytoplasm. UDP-N-acetyl-D-mannosamine oxidoreductase (EC 1.1.1.336), encoded by g.1703.peg.2115 or g.1703.peg.2467.
- H2O + UDP-N-acetyl-alpha-D-glucosamine(2-) ⇌ N-acetyl-D-mannosamine + H+ + UDP in the cytoplasm. UDP-N-acetyl-D-glucosamine 2-epimerase (Hydrolysis) (EC 3.2.1.183, 5.1.3.14, 5.1.3.7), encoded by g.1703.peg.2978.
- UDP-N-acetyl-alpha-D-glucosamine(2-) ⇌ UDP-N-acetyl-D-galactosamine(2-) in the cytoplasm. UDP-N-Acetylglucosamine 4-Epimerase (EC 5.1.3.7), encoded by g.1703.peg.4025.
- (R)-3-Hydroxytetradecanoyl-[acyl-carrier protein] + UDP-N-acetyl-alpha-D-glucosamine(2-) ⇌ acyl carrier protein + UDP-3-O-(3-hydroxytetradecanoyl)-N-acetylglucosamine in the cytoplasm. UDP-N-acetylglucosamine acyltransferase (EC 2.3.1.129), encoded by g.1703.peg.2158.
- Phosphoenolpyruvate + UDP-N-acetyl-alpha-D-glucosamine(2-) ⇌ phosphate + UDP-N-acetyl-3-O-(1-carboxyvinyl)-D-glucosamine in the cytoplasm. UDP-N-acetylglucosamine 1-carboxyvinyltransferase (EC 2.5.1.7), encoded by g.1703.peg.1766 or g.1703.peg.1264.
- N-acetyl-D-glucosamine 6-phosphate(2-) + H2O → Acetate + D-Glucosamine 6-phosphate in the cytoplasm. N-Acetylglucosamine-6-Phosphate Deacetylase (EC 3.5.1.25), encoded by g.1703.peg.4084 or g.1703.peg.4308 or g.1703.peg.4240.
- D-Glucosamine 6-phosphate + H2O → D-Fructose 6-phosphate + Ammonium in the cytoplasm. Glucosamine-6-Phosphate Deaminase (EC 3.5.99.6), encoded by g.1703.peg.4456.
- D-Fructose 6-phosphate + L-glutamine → D-Glucosamine 6-phosphate + L-glutamate in the cytoplasm. Glutamine-Fructose-6-Phosphate Transaminase (EC 2.6.1.16), encoded by 471881.3.1324.peg or 471881.3.1325.peg.

Subsystem: Aminosugar metabolism